Fatty Acid Metabolism in Pelagicola litorisediminis CECT 8287
Subsystem of EMBL GEMs Pelagicola litorisediminis CECT 8287, a genome-scale metabolic model of Pelagicola litorisediminis CECT 8287. It holds 3 reactions.
The model file names no subsystems; reactions are grouped by the subsystem or pathway that their identifiers have in BiGG, VMH, KEGG or MetaCyc, so a group may be only a fragment of its pathway.

reaction | equation | compartment | EC | gene rule | PMID
FAO1: Fatty acid oxidation (tetradecanoate) | ATP + 7 CoA + 6 FAD + 6 H2O + 6 NAD+ + Tetradecanoate (n-C14:0) -> 7 Acetyl-CoA + AMP + 6 FADH2 + 6 H+ + 6 NADH + Diphosphate | cytosol | - | - | -
FAO2: Fatty acid oxidation (n-C16:0) | ATP + 8 CoA + 7 FAD + 7 H2O + Hexadecanoate (n-C16:0) + 7 NAD+ -> 8 Acetyl-CoA + AMP + 7 FADH2 + 7 H+ + 7 NADH + Diphosphate | cytosol | - | - | -
FAO3: Fatty acid oxidation (octadecanoate) | ATP + 9 CoA + 8 FAD + 8 H2O + 8 NAD+ + Octadecanoate (n-C18:0) -> 9 Acetyl-CoA + AMP + 8 FADH2 + 8 H+ + 8 NADH + Diphosphate | cytosol | - | - | -